Methylglyoxal degradation in Ornithorhynchus anatinus

Class: Secondary metabolite metabolism. Proteins placed by automatic annotation (unreviewed entries).

Sub-pathway: (R)-lactate from methylglyoxal
Step 1 of 2: lactoylglutathione lyase (EC 4.4.1.5). Genes: GLO1 (A0A6I8NKC9)
  (R)-S-lactoylglutathione = methylglyoxal + glutathione [RHEA:19069]
